AGORA2 Fusobacterium nucleatum subsp animalis 11 3 2: Drug metabolism
Organism: Fusobacterium nucleatum subsp animalis 11 3 2
3 reactions and 2 genes.

1. Chloramphenicol Microbiota nitroreduction
   Chloramphenicol + H+ + NADPH <=> H2O + NADP+ + Nitrosochloramphenicol  (cytosol)
   Genes: 457403.8.2143.peg or 457403.8.896.peg

2. Clonazepam Microbiota nitroreduction
   Clonazepam + 3 H+ + 3 NADPH <=> 7-Aminoclonazepam + 2 H2O + 3 NADP+  (cytosol)
   Genes: 457403.8.2143.peg or 457403.8.896.peg

3. Nitrazepam Microbiota nitroreduction
   3 H+ + 3 NADPH + Nitrazepam, Benzalin, Neozepam <=> 7-Amino Nitrozepam + 2 H2O + 3 NADP+  (cytosol)
   Genes: 457403.8.2143.peg or 457403.8.896.peg